ADP-L-glycero-beta-D-manno-heptose biosynthesis in Pseudogulbenkiania ferrooxidans 2002

Class: Nucleotide-sugar biosynthesis. Proteins placed by automatic annotation (unreviewed entries).

Sub-pathway: ADP-L-glycero-beta-D-manno-heptose from D-glycero-beta-D-manno-heptose 7-phosphate
Step 4 of 4: ADP-glyceromanno-heptose 6-epimerase (EC 5.1.3.20). Genes: hldD (FuraDRAFT_3001, B9Z635)
  ADP-D-glycero-beta-D-manno-heptose = ADP-L-glycero-beta-D-manno-heptose [RHEA:17577]
